Ubiquinone biosynthesis in Lachnellula cervina

Class: Cofactor biosynthesis. Proteins placed by automatic annotation (unreviewed entries).

Member: 2-methoxy-6-polyprenyl-1,4-benzoquinol methylase (EC 2.1.1.201). Genes: coq5 (LCER1_G000640, A0A7D8YVI9)
  a 2-methoxy-6-(all-trans-polyprenyl)benzene-1,4-diol + S-adenosyl-L-methionine = a 5-methoxy-2-methyl-3-(all-trans-polyprenyl)benzene-1,4-diol + S-adenosyl-L-homocysteine + H(+) [RHEA:28286]
Member: 3-demethylubiquinol 3-O-methyltransferase (EC 2.1.1.64); polyprenyldihydroxybenzoate methyltransferase (EC 2.1.1.114). Genes: COQ3 (LCER1_G006290, A0A7D8YND0)
  a 3-demethylubiquinol + S-adenosyl-L-methionine = a ubiquinol + S-adenosyl-L-homocysteine + H(+) [RHEA:44380]
  a 3-demethylubiquinone + S-adenosyl-L-methionine = a ubiquinone + S-adenosyl-L-homocysteine [RHEA:81215]
  a 3,4-dihydroxy-5-(all-trans-polyprenyl)benzoate + S-adenosyl-L-methionine = a 4-hydroxy-3-methoxy-5-(all-trans-polyprenyl)benzoate + S-adenosyl-L-homocysteine + H(+) [RHEA:44452]
Member: 4-hydroxybenzoate polyprenyltransferase (EC 2.5.1.39). Genes: ppt1_2 (LCER1_G003993, A0A7D8YVQ7)
  an all-trans-polyprenyl diphosphate + 4-hydroxybenzoate = a 4-hydroxy-3-(all-trans-polyprenyl)benzoate + diphosphate [RHEA:44504]
Member: 4-hydroxy-3-methoxy-5-polyprenylbenzoate decarboxylase (EC 4.1.1.130). Genes: coq4 (LCER1_G000845, A0A7D8YQ79)
  a 4-hydroxy-3-methoxy-5-(all-trans-polyprenyl)benzoate + H(+) = a 2-methoxy-6-(all-trans-polyprenyl)phenol + CO2 [RHEA:81179]
Member: 2-methoxy-6-polyprenylphenol 4-hydroxylase (EC 1.14.15.46); 4-hydroxy-3-polyprenylbenzoate 5-hydroxylase (EC 1.14.15.45). Genes: coq6 (LCER1_G002642, A0A7D8USU2)
  a 2-methoxy-6-(all-trans-polyprenyl)phenol + 2 reduced [2Fe-2S]-[ferredoxin] + O2 + 2 H(+) = a 2-methoxy-6-(all-trans-polyprenyl)benzene-1,4-diol + 2 oxidized [2Fe-2S]-[ferredoxin] + H2O [RHEA:81183]
  a 4-hydroxy-3-(all-trans-polyprenyl)benzoate + 2 reduced [2Fe-2S]-[ferredoxin] + O2 + 2 H(+) = a 3,4-dihydroxy-5-(all-trans-polyprenyl)benzoate + 2 oxidized [2Fe-2S]-[ferredoxin] + H2O [RHEA:81195]
